# Starch and sucrose metabolism - Grimontia hollisae
KEGG pathway gho00500
Organism: Grimontia hollisae (Prokaryotes > Bacteria > other Gammaproteobacteria > Grimontia)
Derived from the reference map by orthology, which does not show that the pathway is active here.
Class: Metabolism > Carbohydrate metabolism

Reactions:
D-Glucose 1-phosphate => UDP-glucose. UTP + D-Glucose 1-phosphate <=> Diphosphate + UDP-glucose (R00289, EC 2.7.7.9). Catalysed by UTP--glucose-1-phosphate uridylyltransferase: galU (AL542_07945).
D-Glucose 1-phosphate <=> D-Glucose 6-phosphate (R08639, EC 5.4.2.2). Catalysed by phosphoglucomutase: AL542_04495.
D-Glucose 6-phosphate <=> D-Fructose 6-phosphate (R00771, EC 5.3.1.9). Catalysed by glucose-6-phosphate isomerase: AL542_11295.
alpha,alpha-Trehalose => alpha,alpha'-Trehalose 6-phosphate. alpha,alpha-Trehalose + Protein N(pi)-phospho-L-histidine <=> alpha,alpha'-Trehalose 6-phosphate + Protein histidine (R02780, EC 2.7.1.201). Catalysed by sugar PTS system EIIA component: AL542_05660.
6-Phospho-beta-D-glucosyl-(1,4)-D-glucose => D-Glucose 6-phosphate + D-Glucose. 6-Phospho-beta-D-glucosyl-(1,4)-D-glucose + H2O <=> D-Glucose + D-Glucose 6-phosphate (R00839, EC 3.2.1.86). Catalysed by 6-phospho-beta-glucosidase: AL542_02010.
Maltose => D-Glucose. Maltose + H2O <=> 2 D-Glucose (R00028, EC 3.2.1.20). Catalysed by alpha-glucosidase: AL542_00090, AL542_00100.
Maltose => Maltose 6'-phosphate. Protein N(pi)-phospho-L-histidine + Maltose <=> Protein histidine + Maltose 6'-phosphate (R04111, EC 2.7.1.208). Catalysed by sugar PTS system EIIA component: AL542_05660; maltose/glucose PTS system EIICB component: AL542_00630.
Sucrose => D-Glucose + D-Fructose. Sucrose + H2O <=> D-Fructose + D-Glucose (R00801, EC 3.2.1.20). Catalysed by alpha-glucosidase: AL542_00090, AL542_00100.
D-Fructose => D-Fructose 6-phosphate. ATP + D-Fructose <=> ADP + D-Fructose 6-phosphate (R00760, EC 2.7.1.4). Catalysed by fructokinase: AL542_03105.
